DNA replication in Cercospora berteroae

Class: Genetic information processing. Proteins placed by automatic annotation (unreviewed entries).

Member: ribonucleoside-diphosphate reductase (EC 1.17.4.1). Genes: CBER1_03080 (A0A2S6CHE6)
  a 2'-deoxyribonucleoside 5'-diphosphate + [thioredoxin]-disulfide + H2O = a ribonucleoside 5'-diphosphate + [thioredoxin]-dithiol [RHEA:23252]
